Redox homeostasis > thiol-based redox regulation > thioredoxin activities > plastidial thioredoxin (CDSP32)
Digitaria exilis, MapMan bin assignment (PLAZA 5.0)

Identifier: 10.4.3.10
Parent bin: Redox homeostasis > thiol-based redox regulation > thioredoxin activities

Genes assigned to this bin (2):
- Dexi2A01G0026490
- Dexi2A01G0030600
